Adenosylcobalamin biosynthesis in Desulfitobacterium chlororespirans DSM 11544

Class: Cofactor biosynthesis. Proteins placed by automatic annotation (unreviewed entries).

Sub-pathway: cob(II)yrinate a,c-diamide from sirohydrochlorin (anaerobic route)
Step 6 of 10: cobalt-precorrin-5B (C(1))-methyltransferase (EC 2.1.1.195). Genes: cbiD (SAMN02745215_01470, A0A1M7T2Q7)
  Co-precorrin-5B + S-adenosyl-L-methionine = Co-precorrin-6A + S-adenosyl-L-homocysteine [RHEA:26285]
Step 10 of 10: cobyrinate a,c-diamide synthase (glutamine-hydrolyzing) (EC 6.3.5.11). Genes: cbiA (SAMN02745215_01482, A0A1M7T330), cbiA (SAMN02745215_05261, A0A1M7UZD7)
  cob(II)yrinate + 2 L-glutamine + 2 ATP + 2 H2O = cob(II)yrinate a,c diamide + 2 L-glutamate + 2 ADP + 2 phosphate + 2 H(+) [RHEA:26289]

Sub-pathway: adenosylcobalamin from cob(II)yrinate a,c-diamide
Step 5 of 7: adenosylcobinamide-phosphate guanylyltransferase (EC 2.7.7.62); adenosylcobinamide kinase (EC 2.7.1.156). Genes: SAMN02745215_04312 (A0A1M7UPP6)
  adenosylcob(III)inamide phosphate + GTP + H(+) = adenosylcob(III)inamide-GDP + diphosphate [RHEA:22712]
  adenosylcob(III)inamide + ATP = adenosylcob(III)inamide phosphate + ADP + H(+) [RHEA:15769]
  adenosylcob(III)inamide + GTP = adenosylcob(III)inamide phosphate + GDP + H(+) [RHEA:15765]
Step 7 of 7: adenosylcobinamide-GDP ribazoletransferase (EC 2.7.8.26). Genes: cobS (SAMN02745215_04311, A0A1M7UPM4)
  alpha-ribazole + adenosylcob(III)inamide-GDP = adenosylcob(III)alamin + GMP + H(+) [RHEA:16049]
  alpha-ribazole 5'-phosphate + adenosylcob(III)inamide-GDP = adenosylcob(III)alamin 5'-phosphate + GMP + H(+) [RHEA:23560]

Not placed at a step:
Other members. Genes: SAMN02745215_01473 (A0A1M7T2M4), SAMN02745215_01476 (A0A1M7T2Q3), SAMN02745215_01477 (A0A1M7T2R5), SAMN02745215_01472 (A0A1M7T2V1), SAMN02745215_01474 (A0A1M7T2V4), cobD (SAMN02745215_01481, A0A1M7T320), SAMN02745215_01479 (A0A1M7T341), cobQ (SAMN02745215_01480, A0A1M7T347), cbiN (SAMN02745215_05081, A0A1M7UYF5), cbiM (SAMN02745215_05082, A0A1M7UYK0)
